2079482.3 (emmamglass/ProbioticsAndWomensHealth): Pyruvate metabolism
Organism: Corynebacterium neomassiliense
15 reactions and 24 genes.
The model file names no subsystems; reactions are grouped by the subsystem or pathway that their identifiers have in BiGG, VMH, KEGG or MetaCyc, so a group may be only a fragment of its pathway.
The model names genes by KEGG entries, such as scl:sce6016. These are probably homologs, not this organism's own genes.

- (R)-S-Lactoylglutathione + H2O ⇌ GSH + D-Lactate + H+ in the cytosol. Glyoxalase Ii (EC 3.1.2.6), encoded by scl:sce6016 or mez:Mtc_0533 or mmar:MODMU_0804 or haxi:HAALTHF_35130n or cter:A606_06085 or phx:KGNDJEFE_00345 or lpil:LIP_3211.
- (R)-S-Lactoylglutathione ⇌ 2-Oxopropanal + GSH in the cytosol. (R)-S-Lactoylglutathione methylglyoxal-lyase (isomerizing) (EC 4.4.1.5), encoded by ttu:TERTU_2980 or gru:GCWB2_07635.
- D-Lactaldehyde + NAD ⇌ NADH + H+ + 2-Oxopropanal in the cytosol. D-Lactaldehyde Dehydrogenase (EC 1.1.1.21, 1.1.1.78, 1.1.1.79), encoded by actn:L083_2737.
- L-Lactate + 2 Cytochrome c3+ ⇌ Pyruvate + 2 H+ + 2 Cytochrome c2+ in the cytosol. L-Lactate Dehydrogenase (Ferricytochrome) (EC 1.1.2.3), encoded by cter:A606_04255 or spiu:SPICUR_03650.
- NTP + Pyruvate ⇌ NDP + Phosphoenolpyruvate + H+ in the cytosol. NTP:pyruvate O2-phosphotransferase (EC 2.7.1.40), encoded by cter:A606_04925.
- H2O + CO2 + Phosphoenolpyruvate ⇌ Phosphate + Oxaloacetate + H+ in the cytosol. Phosphoenolpyruvate Carboxylase (EC 4.1.1.31), encoded by cter:A606_05800.
- FAD + L-Malate ⇌ Oxaloacetate + FADH2 in the cytosol. (S)-Malate:(acceptor) oxidoreductase (EC 1.1.5.4), encoded by cva:CVAR_1651.
- L-Malate + NAD ⇌ NADH + CO2 + Pyruvate in the cytosol. 'malic' enzyme (EC 1.1.1.38, 1.1.1.39), encoded by cyi:CBM981_0512 or afo:Afer_1947.
- Ferricytochrome b1 + H2O + Pyruvate ⇌ Ferrocytochrome b1 + CO2 + Acetate + 2 H+ in the cytosol. Pyruvate:Ubiquinone Oxidoreductase (EC 1.2.5.1), encoded by cva:CVAR_0825.
- ATP + Acetate → PPi + Acetyl adenylate in the cytosol. ATP:acetate adenylyltransferase (EC 6.2.1.1), encoded by azz:DEW08_02685.
- CoA + Acetyl adenylate ⇌ AMP + Acetyl-CoA + H+ in the cytosol. Acetyl Adenylate:Coa Acetyltransferase (EC 6.2.1.1), encoded by azz:DEW08_02685.
- H2O + Acetyl-CoA → CoA + Acetate + H+ in the cytosol. Acetyl-CoA hydrolase (EC 3.1.2.1), encoded by wvi:Weevi_0491 or bba:Bd1620.
- H2O + Acetyl-CoA + Glyoxalate → CoA + H+ + L-Malate in the cytosol. Malate Synthase (EC 2.3.3.9, 4.1.3.2), encoded by cter:A606_10260.
- H2O + ATP + Pyruvate → Phosphate + AMP + Phosphoenolpyruvate + 3 H+ in the cytosol. ATP:pyruvate, water phosphotransferase (EC 2.7.9.2), encoded by cter:A606_02665.
- Acetylphosphate + H2O → Phosphate + Acetate + H+ in the cytosol. Acylphosphatase (EC 3.6.1.7), encoded by cva:CVAR_1725.

Genes: azz:DEW08_02685, cter:A606_04925, scl:sce6016, mez:Mtc_0533, mmar:MODMU_0804, haxi:HAALTHF_35130n, cter:A606_06085, phx:KGNDJEFE_00345, lpil:LIP_3211, cyi:CBM981_0512, afo:Afer_1947, ttu:TERTU_2980, gru:GCWB2_07635, cter:A606_05800, wvi:Weevi_0491, bba:Bd1620, cter:A606_04255, spiu:SPICUR_03650, cter:A606_10260, cva:CVAR_1725, cva:CVAR_0825, cter:A606_02665, cva:CVAR_1651, actn:L083_2737